One subsystem of EMBL GEMs Arthrobacter woluwensis DSM 10495, a genome-scale metabolic model of Arthrobacter woluwensis DSM 10495: 89 reactions and 77 genes.
The model file names no subsystems; reactions are grouped by the subsystem or pathway that their identifiers have in BiGG, VMH, KEGG or MetaCyc, so a group may be only a fragment of its pathway.

1. 2 Phosphoglycolate transport inout via proton symport
   H+ [extracellular space] + 2-Phosphoglycolate [extracellular space] <=> 2-Phosphoglycolate [cytosol] + H+ [cytosol]

2. 3  AMP transport inout via proton symport
   3'-AMP [extracellular space] + H+ [extracellular space] <=> H+ [cytosol] + 3'-AMP [cytosol]

3. 3  CMP transport in via proton symport
   3'-cmp [extracellular space] + H+ [extracellular space] <=> H+ [cytosol] + 3'-cmp [cytosol]

4. Guanosine 3  phsophate transport inout via proton symport
   3'-GMP [extracellular space] + H+ [extracellular space] <=> H+ [cytosol] + 3'-GMP [cytosol]

5. 3  UMP transport in via proton symport
   3'-UMP [extracellular space] + H+ [extracellular space] <=> H+ [cytosol] + 3'-UMP [cytosol]

6. 4-hydroxy-L-threonine transport
   4-Hydroxy-L-threonine [extracellular space] <=> 4-Hydroxy-L-threonine [periplasm]

7. L arabinitol transport via passive diffusion
   L Arabinitol [extracellular space] <=> L Arabinitol [cytosol]

8. ACYSBMNt
   Acetyl-cystine-bimane [cytosol] <=> Acetyl-cystine-bimane [extracellular space]

9. Adenosine transport in via proton symport
   Adenosine [extracellular space] + H+ [extracellular space] => Adenosine [cytosol] + H+ [cytosol]
   Genes: WP_066213742.1

10. L-arabinose transport via proton symport
   L-Arabinose [extracellular space] + H+ [extracellular space] <=> L-Arabinose [cytosol] + H+ [cytosol]
   Genes: WP_066213245.1

11. L asparagine reversible transport via proton symport
   L-Asparagine [extracellular space] + H+ [extracellular space] <=> L-Asparagine [cytosol] + H+ [cytosol]
   Genes: WP_082724163.1

12. L aspartate reversible transport via proton symport
   L-Aspartate [extracellular space] + H+ [extracellular space] <=> L-Aspartate [cytosol] + H+ [cytosol]
   Genes: WP_066216900.1

13. Beta Alanine transport in via proton symport
   Beta-Alanine [extracellular space] + H+ [extracellular space] => Beta-Alanine [cytosol] + H+ [cytosol]
   Genes: WP_082724200.1

14. BMNt
   Bimane [cytosol] <=> Bimane [extracellular space]

15. Choline transport via ABC system
   ATP [cytosol] + H2O [cytosol] + Choline [extracellular space] => ADP [cytosol] + Choline [cytosol] + H+ [cytosol] + Phosphate [cytosol]
   Genes: WP_066213762.1 and WP_066213765.1 and WP_066213768.1 and WP_066213772.1

16. Citrate transport in via Mg complex
   Citrate [extracellular space] + H+ [extracellular space] + Magnesium [extracellular space] => Citrate [cytosol] + H+ [cytosol] + Magnesium [cytosol]
   Genes: WP_066215068.1

17. Citrate transport in via Mn complex
   Citrate [extracellular space] + H+ [extracellular space] + Mn2+ [extracellular space] => Citrate [cytosol] + H+ [cytosol] + Mn2+ [cytosol]
   Genes: WP_066215068.1

18. Citrate transport in via Ni complex
   Citrate [extracellular space] + H+ [extracellular space] + Nickel [extracellular space] => Citrate [cytosol] + H+ [cytosol] + Nickel [cytosol]
   Genes: WP_066215068.1

19. Chloride transport via proton antiport (2:1) (periplasm)
   H+ [cytosol] + 2 Chloride [extracellular space] <=> 2 Chloride [cytosol] + H+ [extracellular space]

20. L-carnitine transport via ABC system
   ATP [cytosol] + H2O [cytosol] + L-Carnitine [extracellular space] => ADP [cytosol] + L-Carnitine [cytosol] + H+ [cytosol] + Phosphate [cytosol]
   Genes: WP_066213762.1 and WP_066213765.1 and WP_066213768.1 and WP_066213772.1

21. Cytosine transport in via proton symport
   Cytosine [extracellular space] + H+ [extracellular space] => Cytosine [cytosol] + H+ [cytosol]
   Genes: WP_066213742.1 or WP_082724264.1

22. Diacetyl transport out via proton antiport
   H+ [extracellular space] + Diacetyl [cytosol] => H+ [cytosol] + Diacetyl [extracellular space]

23. D-alanine transport via proton symport
   D-Alanine [extracellular space] + H+ [extracellular space] <=> D-Alanine [cytosol] + H+ [cytosol]
   Genes: WP_066213735.1

24. D-serine transport via proton symport
   H+ [extracellular space] + D-Serine [extracellular space] <=> H+ [cytosol] + D-Serine [cytosol]
   Genes: WP_066213735.1

25. Iron (II) transport via ABC system
   ATP [cytosol] + H2O [cytosol] + Fe2+ [extracellular space] => ADP [cytosol] + Fe2+ [cytosol] + H+ [cytosol] + Phosphate [cytosol]
   Genes: WP_066210494.1

26. D-fructose transport via PEP:Pyr PTS
   Phosphoenolpyruvate [cytosol] + D-Fructose [extracellular space] => D-Fructose 1-phosphate [cytosol] + Pyruvate [cytosol]
   Genes: WP_066211380.1 or WP_066216685.1 or (WP_066213729.1 and WP_066213733.1 and WP_066216685.1)

27. Fumarate reversible transport via symport
   Fumarate [extracellular space] + H+ [extracellular space] <=> Fumarate [cytosol] + H+ [cytosol]
   Genes: WP_066215692.1 or WP_066216900.1

28. D galactose transport in via proton symport
   D-Galactose [extracellular space] + H+ [extracellular space] => D-Galactose [cytosol] + H+ [cytosol]
   Genes: WP_066213245.1 or WP_066215978.1

29. D-galacturonate transport via proton symport, reversible
   D-Galacturonate [extracellular space] + H+ [extracellular space] <=> D-Galacturonate [cytosol] + H+ [cytosol]
   Genes: WP_066215981.1

30. D-glucose transport via ABC system, EC 3.6.3.17
   ATP [cytosol] + H2O [cytosol] + D-Glucose [extracellular space] => ADP [cytosol] + D-Glucose [cytosol] + H+ [cytosol] + Phosphate [cytosol]
   Genes: WP_066215713.1 and WP_066217264.1 and WP_066217266.1

31. D-gluconate transport via proton symport, reversible
   D-Gluconate [extracellular space] + H+ [extracellular space] <=> D-Gluconate [cytosol] + H+ [cytosol]
   Genes: WP_066212154.1

32. D-glucuronate transport via proton symport, reversible
   D-Glucuronate [extracellular space] + H+ [extracellular space] <=> D-Glucuronate [cytosol] + H+ [cytosol]
   Genes: WP_066215981.1

33. L-glutamine transport via ABC system, EC 3.6.3.21
   ATP [cytosol] + H2O [cytosol] + L-Glutamine [extracellular space] => ADP [cytosol] + L-Glutamine [cytosol] + H+ [cytosol] + Phosphate [cytosol]
   Genes: (WP_066211839.1 and WP_066211855.1 and WP_066216498.1) or (WP_066211228.1 and WP_066211230.1 and WP_066211231.1 and WP_066216542.1)

34. L-glutamate transport via ABC system, EC 3.6.3.21
   ATP [cytosol] + H2O [cytosol] + L-Glutamate [extracellular space] => ADP [cytosol] + L-Glutamate [cytosol] + H+ [cytosol] + Phosphate [cytosol]
   Genes: WP_066215426.1 and WP_082724223.1

35. L glutamate transport via proton symport  reversible
   L-Glutamate [extracellular space] + H+ [extracellular space] <=> L-Glutamate [cytosol] + H+ [cytosol]
   Genes: WP_066216900.1

36. Glucan transport via ATP transporter
   ATP [cytosol] + H2O [cytosol] + Beta-1,3/1,4-glucan (Barley, n=6, Glc beta1->3,4 Glc) [extracellular space] => ADP [cytosol] + H+ [cytosol] + Phosphate [cytosol] + Beta-1,3/1,4-glucan (Barley, n=6, Glc beta1->3,4 Glc) [cytosol]

37. Glucan transport via ATP transporter
   ATP [cytosol] + H2O [cytosol] + Beta-1,3/1,4-glucan (Barley, n=4, Glc beta1->3,4 Glc) [extracellular space] => ADP [cytosol] + H+ [cytosol] + Phosphate [cytosol] + Beta-1,3/1,4-glucan (Barley, n=4, Glc beta1->3,4 Glc) [cytosol]

38. Na+/glutamate symport
   L-Glutamate [extracellular space] + Sodium [extracellular space] => L-Glutamate [cytosol] + Sodium [cytosol]
   Genes: WP_066216900.1

39. Glycine betaine transport via ABC system
   ATP [cytosol] + H2O [cytosol] + Glycine betaine [extracellular space] => ADP [cytosol] + Glycine betaine [cytosol] + H+ [cytosol] + Phosphate [cytosol]
   Genes: WP_066213762.1 and WP_066213765.1 and WP_066213768.1 and WP_066213772.1

40. Glycine betaine transport via proton symport, reversible
   Glycine betaine [extracellular space] + H+ [extracellular space] <=> Glycine betaine [cytosol] + H+ [cytosol]
   Genes: WP_082724043.1

41. Sn-Glycerol 3-phosphate transport via ABC system, EC 3.6.3.20
   ATP [cytosol] + H2O [cytosol] + Glycerol 3-phosphate [extracellular space] => ADP [cytosol] + Glycerol 3-phosphate [cytosol] + H+ [cytosol] + Phosphate [cytosol]
   Genes: (WP_066215813.1 and WP_066215814.1 and WP_066215815.1) or (WP_066211489.1 and WP_066211493.1 and WP_066217483.1 and WP_082724029.1)

42. Glycerol transport via uniport (facilitated diffusion)
   Glycerol [extracellular space] => Glycerol [cytosol]
   Genes: WP_066212638.1

43. Hexadecanoate transport via proton symport
   H+ [periplasm] + Hexadecanoate (n-C16:0) [periplasm] => H+ [cytosol] + Hexadecanoate (n-C16:0) [cytosol]
   Genes: WP_066216133.1

44. L histidine reversible transport via proton symport
   H+ [extracellular space] + L-Histidine [extracellular space] <=> H+ [cytosol] + L-Histidine [cytosol]
   Genes: WP_082724111.1

45. Ydroxyphenylacetate transport in via proton symporter
   H+ [extracellular space] + 4-Hydroxyphenylacetate [extracellular space] <=> H+ [cytosol] + 4-Hydroxyphenylacetate [cytosol]
   Genes: WP_066216254.1

46. Isocitrate transport in via Mg complex
   H+ [extracellular space] + Magnesium [extracellular space] + Isocitrate [extracellular space] => H+ [cytosol] + Isocitrate [cytosol] + Magnesium [cytosol]
   Genes: WP_066215068.1

47. L isoleucine reversible transport via proton symport
   H+ [extracellular space] + L-Isoleucine [extracellular space] <=> H+ [cytosol] + L-Isoleucine [cytosol]
   Genes: WP_066214545.1 and WP_082724171.1

48. Inosine transport in via proton symport
   H+ [extracellular space] + Inosine [extracellular space] => H+ [cytosol] + Inosine [cytosol]
   Genes: WP_066213742.1

49. Inositol transport in via proton symport
   H+ [extracellular space] + Myo-Inositol [extracellular space] <=> H+ [cytosol] + Myo-Inositol [cytosol]
   Genes: WP_066213245.1

50. L leucine reversible transport via proton symport
   H+ [extracellular space] + L-Leucine [extracellular space] <=> H+ [cytosol] + L-Leucine [cytosol]
   Genes: WP_066214545.1 and WP_082724171.1

51. Laminoribiose transport via ABC-transporter
   ATP [cytosol] + H2O [cytosol] + Laminaribiose [extracellular space] => ADP [cytosol] + H+ [cytosol] + Phosphate [cytosol] + Laminaribiose [cytosol]

52. L lysine transport out via proton antiport reversible
   L-Lysine [cytosol] + H+ [extracellular space] => H+ [cytosol] + L-Lysine [extracellular space]
   Genes: WP_083369914.1

53. L malate reversible transport via proton symport
   H+ [extracellular space] + L-Malate [extracellular space] <=> H+ [cytosol] + L-Malate [cytosol]
   Genes: WP_066215692.1 or WP_066216900.1

54. Maltose transport via ABC system, EC 3.6.3.19
   ATP [cytosol] + H2O [cytosol] + Maltose [extracellular space] => ADP [cytosol] + H+ [cytosol] + Maltose [cytosol] + Phosphate [cytosol]
   Genes: WP_066215713.1 and WP_066217264.1 and WP_066217266.1

55. MALTHPabc
   ATP [cytosol] + H2O [cytosol] + Maltoheptaose [extracellular space] => ADP [cytosol] + H+ [cytosol] + Maltoheptaose [cytosol] + Phosphate [cytosol]
   Genes: WP_066215713.1 and WP_066217264.1 and WP_066217266.1

56. Magnesium transport in/out via permease (no H+)
   Magnesium [extracellular space] => Magnesium [cytosol]
   Genes: WP_066211215.1 or WP_066211362.1

57. Manganese transport in via proton symport
   H+ [extracellular space] + Mn2+ [extracellular space] => H+ [cytosol] + Mn2+ [cytosol]
   Genes: WP_066211015.1 or WP_082724268.1

58. Nickel transport via ABC system, EC 3.6.3.24
   ATP [cytosol] + H2O [cytosol] + Nickel [extracellular space] => ADP [cytosol] + H+ [cytosol] + Nickel [cytosol] + Phosphate [cytosol]
   Genes: WP_066212145.1 or (WP_066211025.1 and WP_066212145.1)

59. Nitrate transport in via proton symport
   Nitrate [cytosol] + H+ [extracellular space] => H+ [cytosol] + Nitrate [extracellular space]

60. Phosphate transport via ABC system, EC 3.6.3.27
   ATP [cytosol] + H2O [cytosol] + Phosphate [extracellular space] => ADP [cytosol] + H+ [cytosol] + 2 Phosphate [cytosol]
   Genes: WP_066213248.1 or WP_082724093.1

61. L-proline transport via ABC system
   ATP [cytosol] + H2O [cytosol] + L-Proline [extracellular space] => ADP [cytosol] + H+ [cytosol] + Phosphate [cytosol] + L-Proline [cytosol]
   Genes: WP_066213762.1 and WP_066213765.1 and WP_066213768.1 and WP_066213772.1

62. Raffinose transport in via proton symport
   H+ [extracellular space] + Raffinose [extracellular space] => H+ [cytosol] + Raffinose [cytosol]

63. D-ribose transport via ABC system, EC 3.6.3.17
   ATP [cytosol] + H2O [cytosol] + D-Ribose [extracellular space] => ADP [cytosol] + H+ [cytosol] + Phosphate [cytosol] + D-Ribose [cytosol]
   Genes: WP_066215713.1 and WP_066217264.1 and WP_066217266.1

64. L serine reversible transport via proton symport
   H+ [extracellular space] + L-Serine [extracellular space] <=> H+ [cytosol] + L-Serine [cytosol]
   Genes: WP_066213735.1

65. SKMt2
   H+ [extracellular space] + Shikimate [extracellular space] <=> H+ [cytosol] + Shikimate [cytosol]
   Genes: WP_066214050.1

66. Sucrose transport via PEP:Pyr PTS
   Phosphoenolpyruvate [cytosol] + Sucrose [extracellular space] => Pyruvate [cytosol] + Sucrose 6-phosphate [cytosol]

67. Sulfate transport via ABC system, EC 3.6.3.25
   ATP [cytosol] + H2O [cytosol] + Sulfate [extracellular space] => ADP [cytosol] + H+ [cytosol] + Phosphate [cytosol] + Sulfate [cytosol]
   Genes: WP_066215874.1 and WP_066215875.1 and WP_066215877.1 and WP_082724262.1

68. Tartrate/succinate antiporter
   Succinate [cytosol] + L-tartrate [extracellular space] <=> L-tartrate [cytosol] + Succinate [extracellular space]
   Genes: WP_066216254.1

69. L threonine reversible transport via proton symport
   H+ [extracellular space] + L-Threonine [extracellular space] <=> H+ [cytosol] + L-Threonine [cytosol]
   Genes: WP_082724168.1

70. Trehalose  transport via ABC system
   ATP [cytosol] + H2O [cytosol] + Trehalose [extracellular space] => ADP [cytosol] + H+ [cytosol] + Phosphate [cytosol] + Trehalose [cytosol]
   Genes: WP_066215713.1 and WP_066217264.1 and WP_066217266.1

71. Thiosulfate transport via ABC system, EC 3.6.3.25
   ATP [cytosol] + H2O [cytosol] + Thiosulfate [extracellular space] => ADP [cytosol] + H+ [cytosol] + Phosphate [cytosol] + Thiosulfate [cytosol]
   Genes: WP_066215874.1 and WP_066215875.1 and WP_066215877.1 and WP_082724262.1

72. Uracil transport in via proton symport
   H+ [extracellular space] + Uracil [extracellular space] => H+ [cytosol] + Uracil [cytosol]
   Genes: WP_066213392.1 or WP_066215986.1

73. Urate permease
   H+ [extracellular space] + Urate [extracellular space] <=> H+ [cytosol] + Urate [cytosol]

74. L valine reversible transport via proton symport
   H+ [extracellular space] + L-Valine [extracellular space] <=> H+ [cytosol] + L-Valine [cytosol]
   Genes: WP_066214545.1 and WP_082724171.1

75. Xanthine transport in via proton symport
   H+ [extracellular space] + Xanthine [extracellular space] => H+ [cytosol] + Xanthine [cytosol]
   Genes: WP_066216004.1

76. Xylotriose ABC transport
   ATP [cytosol] + H2O [cytosol] + Xylotriose [extracellular space] => ADP [cytosol] + H+ [cytosol] + Phosphate [cytosol] + Xylotriose [cytosol]

77. D-xylose transport via ABC system
   ATP [cytosol] + H2O [cytosol] + D-Xylose [extracellular space] => ADP [cytosol] + H+ [cytosol] + Phosphate [cytosol] + D-Xylose [cytosol]
   Genes: (WP_066214419.1 and WP_066214421.1 and WP_066214422.1) or (WP_066215713.1 and WP_066217264.1 and WP_066217266.1)

78. Xylobiose ABC transport
   ATP [cytosol] + H2O [cytosol] + Xylobiose [extracellular space] => ADP [cytosol] + H+ [cytosol] + Phosphate [cytosol] + Xylobiose [cytosol]

79. D-xylose transport in via proton symport
   H+ [extracellular space] + D-Xylose [extracellular space] => H+ [cytosol] + D-Xylose [cytosol]
   Genes: WP_066213245.1

80. Calcium efflux  via ABC system, EC 3.6.3, 3.6.3.8
   ATP [cytosol] + Calcium [cytosol] + H2O [cytosol] => ADP [cytosol] + H+ [cytosol] + Phosphate [cytosol] + Calcium [extracellular space]
   Genes: WP_082724036.1

81. Citrate transport in via Ca complex
   Calcium [extracellular space] + Citrate [extracellular space] + H+ [extracellular space] => Calcium [cytosol] + Citrate [cytosol] + H+ [cytosol]
   Genes: WP_066215068.1

82. Citrate transport in via Co complex
   Citrate [extracellular space] + Co2+ [extracellular space] + H+ [extracellular space] => Citrate [cytosol] + Co2+ [cytosol] + H+ [cytosol]
   Genes: WP_066215068.1

83. Cobalt (Co+2) transport via diffusion (extracellular to cytoplasm)
   Co2+ [cytosol] <=> Co2+ [extracellular space]
   Genes: WP_066211362.1

84. Citrate transport in via Zn complex
   Citrate [extracellular space] + H+ [extracellular space] + Zinc [extracellular space] => Citrate [cytosol] + H+ [cytosol] + Zinc [cytosol]
   Genes: WP_066215068.1

85. Zinc transport out via antiport
   Zinc [cytosol] + H+ [extracellular space] + Potassium [extracellular space] => H+ [cytosol] + Potassium [cytosol] + Zinc [extracellular space]
   Genes: WP_066217077.1

86. NAKtr
   Potassium [cytosol] + Sodium [extracellular space] => Sodium [cytosol] + Potassium [extracellular space]
   Genes: WP_066213922.1

87. Potassium ABC transporter, EC 3.6.3.12
   ATP [cytosol] + H2O [cytosol] + Potassium [extracellular space] => ADP [cytosol] + H+ [cytosol] + Potassium [cytosol] + Phosphate [cytosol]
   Genes: WP_066211843.1 and WP_066211845.1 and WP_066211847.1

88. Copper transport via ABC system, EC 3.6.3.4
   ATP [cytosol] + H2O [cytosol] + Cu2+ [extracellular space] => ADP [cytosol] + Cu2+ [cytosol] + H+ [cytosol] + Phosphate [cytosol]
   Genes: WP_066216750.1

89. Copper export via ATPase, EC 3.6.3.4
   ATP [cytosol] + Cu2+ [cytosol] + H2O [cytosol] => ADP [cytosol] + H+ [cytosol] + Phosphate [cytosol] + Cu2+ [extracellular space]
   Genes: WP_066216750.1 or WP_082724187.1 or WP_082724252.1

Subsystem: Transport